One subsystem of ecModel (Yeast-Species-GEMs, ec_Naumovozyma_castellii_GEM), a genome-scale metabolic model of Naumovozyma castellii: 34 reactions and 16 genes.

1. aldehyde dehydrogenase (acetylaldehyde, NAD), EC 1.2.1.5
   acetaldehyde + H2O + NAD => acetate + 2 H+ + NADH  (mitochondrion)
   Genes: ALD4

2. aldehyde dehydrogenase (acetylaldehyde, NADP), EC 1.2.1.5
   acetaldehyde + H2O + NADP(+) => acetate + 2 H+ + NADPH  (mitochondrion)
   Genes: ALD5 or ALD4

3. aldehyde dehydrogenase (indole-3-acetaldehyde, NAD), EC 1.2.1.5
   H2O + indol-3-ylacetaldehyde + NAD => 2 H+ + indole-3-acetate + NADH  (mitochondrion)
   Genes: ALD4

4. aldehyde dehydrogenase (indole-3-acetaldehyde, NADP), EC 1.2.1.5
   H2O + indol-3-ylacetaldehyde + NADP(+) => 2 H+ + indole-3-acetate + NADPH  (mitochondrion)
   Genes: ALD5 or ALD4

5. Aminobutyraldehyde dehydrogenase, EC 1.2.1.5
   4-aminobutanal + H2O + NAD => gamma-aminobutyrate + 2 H+ + NADH  (mitochondrion)
   Genes: ALD4

6. cytosine deaminase, EC 3.5.4.1
   cytosine + H+ + H2O => ammonium + uracil  (cytoplasm)
   Genes: FCY1

7. poylamine oxidase, EC 1.5.3.17
   H2O + N(1)-acetylspermine + oxygen => 3-aminopropanal + hydrogen peroxide + N(1)-acetylspermidine  (cytoplasm)
   Genes: FMS1

8. polyamine oxidase, EC 1.5.3.17
   H2O + N(1)-acetylspermidine + oxygen => 3-aminopropanal + hydrogen peroxide + N-acetylputrescine  (cytoplasm)
   Genes: FMS1

9. arginase (No1)
   H2O + L-arginine + 5.1728e-07 prot_G0VCG1 => ornithine + urea  (cytoplasm)
   Genes: CAR1

10. ornithine decarboxylase, EC 4.1.1.17
   H+ + ornithine => CO2 + putrescine  (cytoplasm)
   Genes: SPE1

11. spermidine synthase, EC 2.5.1.16
   putrescine + S-adenosylmethioninamine => 5'-S-methyl-5'-thioadenosine + H+ + spermidine  (cytoplasm)
   Genes: SPE3

12. spermine synthase, EC 2.5.1.22
   S-adenosylmethioninamine + spermidine => 5'-S-methyl-5'-thioadenosine + H+ + spermine  (cytoplasm)
   Genes: SPE4

13. poylamine oxidase, EC 1.5.3.17
   H2O + oxygen + spermine => 3-aminopropanal + hydrogen peroxide + spermidine  (cytoplasm)
   Genes: FMS1

14. ornithine transaminase (No1)
   2-oxoglutarate + ornithine + 6.4599e-05 prot_G0VKY5 => L-glutamate + L-glutamic 5-semialdehyde  (cytoplasm)
   Genes: CAR2

15. glutamate 5-kinase, EC 2.7.2.11
   ATP + L-glutamate => ADP + L-gamma-glutamyl phosphate  (cytoplasm)
   Genes: PRO1

16. glutamate-5-semialdehyde dehydrogenase, EC 1.2.1.41
   H+ + L-gamma-glutamyl phosphate + NADPH => L-glutamic 5-semialdehyde + NADP(+) + phosphate  (cytoplasm)
   Genes: PRO2

17. aldehyde dehydrogenase (acetaldehyde, NADP), EC 1.2.1.4
   acetaldehyde + H2O + NADP(+) => acetate + 2 H+ + NADPH  (cytoplasm)
   Genes: ALD6

18. aldehyde dehydrogenase (indole-3-acetaldehyde, NADP), EC 1.2.1.4
   H2O + indol-3-ylacetaldehyde + NADP(+) => 2 H+ + indole-3-acetate + NADPH  (cytoplasm)
   Genes: ALD6

19. aspartate transaminase (reversible) (arm)
   L-glutamate + oxaloacetate => pmet_r_0216_REV  (cytoplasm)
   Genes: AAT2 or AAT1

20. aspartate transaminase (reversible) (No1)
   4.8393e-07 prot_G0V683 + pmet_r_0216_REV => 2-oxoglutarate + L-aspartate  (cytoplasm)
   Genes: AAT2

21. aspartate transaminase (arm)
   2-oxoglutarate + L-aspartate => pmet_r_0216  (cytoplasm)
   Genes: AAT2 or AAT1

22. aspartate transaminase (No1)
   pmet_r_0216 + 8.6266e-07 prot_G0V683 => L-glutamate + oxaloacetate  (cytoplasm)
   Genes: AAT2

23. aspartate transaminase (No2)
   pmet_r_0216 + 8.6266e-07 prot_G0V6N5 => L-glutamate + oxaloacetate  (cytoplasm)
   Genes: AAT1

24. L-erythro-4-hydroxyglutamate:2-oxoglutarate aminotransferase (No1)
   2-oxoglutarate + erythro-4-hydroxy-L-glutamic acid + 8.6266e-07 prot_G0V683 => 4-hydroxy-2-oxoglutarate + L-glutamate  (cytoplasm)
   Genes: AAT2

25. aspartate transaminase (reversible) (No2)
   4.8393e-07 prot_G0V6N5 + pmet_r_0216_REV => 2-oxoglutarate + L-aspartate  (cytoplasm)
   Genes: AAT1

26. L-hydroxyproline reductase (NADP) (No1)
   1-pyrroline-3-hydroxy-5-carboxylic acid + 2 H+ + NADPH + 4.0026e-07 prot_G0V9A6 => L-proline + NADP(+)  (cytoplasm)
   Genes: PRO3

27. proline oxidase (NAD) (No1)
   FAD [mitochondrion] + L-proline [mitochondrion] + 0.00015319 prot_G0VCU5 [cytoplasm] => 1-pyrroline-5-carboxylate [mitochondrion] + FADH2 [mitochondrion]
   Genes: PUT1

28. pyrroline-5-carboxylate reductase (No1)
   1-pyrroline-5-carboxylate + 2 H+ + NADPH + 4.0026e-07 prot_G0V9A6 => L-proline + NADP(+)  (cytoplasm)
   Genes: PRO3

29. aspartate transaminase (No1)
   L-glutamate [mitochondrion] + oxaloacetate [mitochondrion] + 4.8393e-07 prot_G0V6N5 [cytoplasm] => 2-oxoglutarate [mitochondrion] + L-aspartate [mitochondrion]
   Genes: AAT1

30. L-erythro-4-hydroxyglutamate:2-oxoglutarate aminotransferase (No1)
   2-oxoglutarate [mitochondrion] + erythro-4-hydroxy-L-glutamic acid [mitochondrion] + 8.6266e-07 prot_G0V6N5 [cytoplasm] => 4-hydroxy-2-oxoglutarate [mitochondrion] + L-glutamate [mitochondrion]
   Genes: AAT1

31. aspartate transaminase (No1)
   2-oxoglutarate [peroxisome] + L-aspartate [peroxisome] + 8.6266e-07 prot_G0V683 [cytoplasm] => L-glutamate [peroxisome] + oxaloacetate [peroxisome]
   Genes: AAT2

32. tyrosine transaminase (No1)
   3-(4-hydroxyphenyl)pyruvate [peroxisome] + L-glutamate [peroxisome] + 1.9841e-05 prot_G0V683 [cytoplasm] => 2-oxoglutarate [peroxisome] + L-tyrosine [peroxisome]
   Genes: AAT2

33. L-erythro-4-hydroxyglutamate:2-oxoglutarate aminotransferase (No1)
   2-oxoglutarate [peroxisome] + erythro-4-hydroxy-L-glutamic acid [peroxisome] + 8.6266e-07 prot_G0V683 [cytoplasm] => 4-hydroxy-2-oxoglutarate [peroxisome] + L-glutamate [peroxisome]
   Genes: AAT2

34. aspartate transaminase (reversible) (No1)
   L-glutamate [peroxisome] + oxaloacetate [peroxisome] + 4.8393e-07 prot_G0V683 [cytoplasm] => 2-oxoglutarate [peroxisome] + L-aspartate [peroxisome]
   Genes: AAT2

Subsystem: Arginine and proline metabolism